Protein biosynthesis > ribosome biogenesis > large ribosomal subunit (LSU) > LSU processome > pre-60S ribosomal subunit nuclear assembly > assembly factor (NLE)
Medicago truncatula, MapMan bin assignment (PLAZA 5.0)

Identifier: 17.1.2.2.1.12
Parent bin: Protein biosynthesis > ribosome biogenesis > large ribosomal subunit (LSU) > LSU processome > pre-60S ribosomal subunit nuclear assembly

Genes assigned to this bin (1):
- Medtr1g054300
